Organism: Mus musculus (translated from human by orthology)
Evidence: text mining, prediction, high-throughput screens or automatic expansion of pathway diagrams; not curated as such by hand

Text-mined or predicted regulation:
- Pou3f2 (POU domain, class 3, transcription factor 2) induces transcription of [this gene product] [ExTRI; PMID 9721210]
- Pou4f1 (POU domain, class 4, transcription factor 1) induces transcription of [this gene product] [ExTRI; PMID 9721210]
- Tfe3 (Transcription factor E3) induces transcription of [this gene product] [ExTRI; PMID 9721210]
- Transcription factors without a cited paper, each regulates transcription of [this gene product]: Cebpa, Egr1, Esr1, Ets1, Fos, Foxa1, Foxp1, Gata2, Hnf4a, Prdm14, Spi1, Stat1, Tal1, Tfap2c [PAZAR, DoRothEA confidence D]; Ctcf [ENCODE-proximal, PAZAR, DoRothEA confidence D]; Ebf1, Max, Nfya, Nfyb, Usf1, Usf2 [ENCODE-distal]; Gata3 [PAZAR, ReMap, DoRothEA confidence B]; Rad21 [ENCODE-proximal]

Target: Sgpl1
Identifier: Q8R0X7
Protein name: Sphingosine-1-phosphate lyase 1